Organism: Brassica rapa ssp. Pekinensis
Source: ChinesecabbageCyc enzyme list, placed on PMN pathways by enzyme name (computationally predicted pathway/genome database)

Reactions in order:
1. a long-chain fatty acid + coenzyme A + ATP => a long-chain fatty acyl-CoA + diphosphate + AMP (EC 6.2.1.3)
   enzyme: Very long-chain acyl-CoA synthetase, encoded by BRAA09G013200.3.5C, BRAA09G014340.3.5C, BRAA03G032870.3.5C, BRAA03G042150.3.5C, BRAA09G028630.3.5C, BRAA05G000580.3.5C, BRAA05G000600.3.5C, BRAA05G008980.3.5C, BRAANNG003360.3.5C, BRAA05G020330.3.5C, BRAA05G032010.3.5C, BRAA05G040520.3.5C, BRAA06G017980.3.5C, BRAA06G035200.3.5C, BRAA01G014590.3.5C, BRAA07G016140.3.5C, BRAA01G025790.3.5C, BRAA07G027990.3.5C, BRAA01G037340.3.5C, BRAA02G029660.3.5C

Genes (20): BRAA09G013200.3.5C, BRAA09G014340.3.5C, BRAA03G032870.3.5C, BRAA03G042150.3.5C, BRAA09G028630.3.5C, BRAA05G000580.3.5C, BRAA05G000600.3.5C, BRAA05G008980.3.5C, BRAANNG003360.3.5C, BRAA05G020330.3.5C, BRAA05G032010.3.5C, BRAA05G040520.3.5C, BRAA06G017980.3.5C, BRAA06G035200.3.5C, BRAA01G014590.3.5C, BRAA07G016140.3.5C, BRAA01G025790.3.5C, BRAA07G027990.3.5C, BRAA01G037340.3.5C, BRAA02G029660.3.5C

The pathway described above is: long-chain fatty acid activation

Identifier: PWY-5143
Synonyms: long-chain acyl-CoA synthetase pathway
Pathway class: Metabolite Activation; Fatty Acid and Lipid Biosynthesis
Evidence in the reference record: experimental

Summary (from the reference record of this pathway):
Acyl-CoA synthetases (ACS) are important in intracellular movements of fatty acids. Intracellular membranes are generally barriers of acyl-CoAs, thus fatty acid transport involves the generation of free fatty acids and subsequent activation to acyl-CoAs after crossing the membrane. Acyl-CoAs are substrates for the biosynthesis of seed storage lipids, membrane lipids, wax, cutin and suberin. In plant cells, ACS activity has been detected in plastids, oil bodies, peroxisomes, mitochondria, and the ER. The Arabidopsis genome has nine functional genes encoding acyl-CoA synthetase[PMID 12177484]. Genetic and biochemical evidence have sorted physiological roles for some of them. The plastidial LACS9 contributes to the activation of de novo synthesized fatty acids during their exporting from the chloroplast[PMID 12177483]. LACS6 and LACS7 are peroxisome-localized and are involved in fatty acids beta-oxidation (fatty acid β-oxidation II (peroxisome)) in the peroxisome[PMID 12366803]. LACS2 is required for cutin biosynthesis (cutin biosynthesis). LACS2 was shown to activate the cutin monomer 16-hydroxypalmitate[PMID 14973169]. The resulted 16-hydroxypalmitoyl-CoA is a substrate for the second hydroxylation to yield another cutin monomer 10,16-dihydroxypalmitate.
